Mismatch repair - Oxalobacter formigenes
KEGG pathway ofo03430
Organism: Oxalobacter formigenes (Prokaryotes > Bacteria > Betaproteobacteria > Oxalobacter)
Projected from a reference pathway through KEGG orthologs, so not all of it need apply to this organism.
Class: Genetic Information Processing > Replication and repair

[Genes]
mutS (BRW83_2273): DNA mismatch repair protein MutS [K03555]
mutL (BRW83_1085): DNA mismatch repair protein MutL [K03572]
uvrD (BRW83_0461): DNA helicase II [K03657; EC 5.6.2.4]
xseA (BRW83_0038): Exodeoxyribonuclease 7 large subunit [K03601; EC 3.1.11.6]
xseB (BRW83_0273): Exodeoxyribonuclease 7 small subunit [K03602; EC 3.1.11.6]
recJ (BRW83_1217): Single-stranded-DNA-specific exonuclease RecJ [K07462; EC 3.1.-.-]
ssb_1 (BRW83_0715): Single-stranded DNA-binding protein [K03111]
ssb_2 (BRW83_1373): Single-stranded DNA-binding protein [K03111]
ssb_3 (BRW83_1412): Single-stranded DNA-binding protein [K03111]
ssb_4 (BRW83_1983): Single-stranded DNA-binding protein [K03111]
dnaE (BRW83_2058): DNA polymerase III subunit alpha [K02337; EC 2.7.7.7]
dnaN (BRW83_0292): DNA polymerase III subunit beta [K02338; EC 2.7.7.7]
dnaX (BRW83_0510): DNA polymerase III subunit tau [K02343; EC 2.7.7.7]
holA (BRW83_0106): DNA polymerase III subunit delta [K02340; EC 2.7.7.7]
holB (BRW83_1208): DNA polymerase III subunit delta' [K02341; EC 2.7.7.7]
dnaQ (BRW83_1165): DNA polymerase III subunit epsilon [K02342; EC 2.7.7.7]
polC (BRW83_1274): DNA polymerase III PolC-type [K02342; EC 2.7.7.7]
holC (BRW83_0477): DNA polymerase III subunit chi [K02339; EC 2.7.7.7]
ligA (BRW83_2074): DNA ligase [K01972; EC 6.5.1.2]
dpnM (BRW83_0318): Modification methylase DpnIIA [K06223; EC 2.1.1.72]
